trans, trans-farnesyl diphosphate biosynthesis

Organism: Synechococcus elongatus PCC 7942
Source: SynelCyc 26.5
This pathway was predicted computationally in this organism.

Reactions in order:
1. isopentenyl diphosphate <=> dimethylallyl diphosphate (EC 5.3.3.2; IPPISOM-RXN)
   enzyme: isopentenyl-diphosphate delta-isomerase, encoded by fni (SYNPCC7942_1933); located in cytosol
2. dimethylallyl diphosphate + isopentenyl diphosphate => diphosphate + geranyl diphosphate (EC 2.5.1.1; GPPSYN-RXN)
   enzyme: geranyl diphosphate synthase, encoded by crtE (SYNPCC7942_0776); evidence: computational
3. geranyl diphosphate + isopentenyl diphosphate => diphosphate + (2E,6E)-farnesyl diphosphate (EC 2.5.1.10; FPPSYN-RXN)
   enzyme: farnesyl diphosphate synthase, encoded by crtE (SYNPCC7942_0776); evidence: computational

Genes (2): fni, crtE

Identifier: PWY-5123
Synonyms: FPP biosynthesis; trans, trans-farnesyl diphosphate biosynthesis
Pathway class: All-Trans-Farnesyl-PP-Biosynthesis
Linked pathways: (2E,6E)-farnesyl diphosphate -> geranylgeranyl diphosphate biosynthesis
Evidence: computational
